Organism: Fragaria vesca
Source: MapMan bin assignment (PLAZA 5.0)

Genes assigned to this bin (2):
- FvH4_6g04610
- FvH4_6g42460

MapMan bin: Protein biosynthesis > organelle machinery > mitochondrial ribosome > large ribosomal subunit proteome > component mtRPL30
Identifier: 17.7.1.1.27
Parent bin: Protein biosynthesis > organelle machinery > mitochondrial ribosome > large ribosomal subunit proteome
